Organism: Martinezella paranaensis. Proteins placed by automatic annotation (unreviewed entries).

Member: phosphatidylglycerol--prolipoprotein diacylglyceryl transferase (EC 2.5.1.145). Genes: lgt (GGD50_001830, A0A7W8XPH8)
  L-cysteinyl-[prolipoprotein] + a 1,2-diacyl-sn-glycero-3-phospho-(1'-sn-glycerol) = an S-1,2-diacyl-sn-glyceryl-L-cysteinyl-[prolipoprotein] + sn-glycerol 1-phosphate + H(+) [RHEA:56712]

Pathway: lipoprotein biosynthesis (diacylglyceryl transfer) (protein modification) in Martinezella paranaensis.
